# Gorai.013G068600 targets

Organism: Gossypium raimondii
Source: PlantRegMap
Method: promoter scan with the factor's binding motif, no further support

Genes with the motif in their promoter (1720):
Gorai.001G003200, Gorai.001G003500, Gorai.001G010800, Gorai.001G011400, Gorai.001G020100, Gorai.001G022900, Gorai.001G024100, Gorai.001G024300, Gorai.001G024600, Gorai.001G029800, Gorai.001G032600, Gorai.001G035300, Gorai.001G036800, Gorai.001G037200, Gorai.001G043300, Gorai.001G044300, Gorai.001G050400, Gorai.001G054400, Gorai.001G056700, Gorai.001G062400, Gorai.001G067400, Gorai.001G072200, Gorai.001G080800, Gorai.001G081700, Gorai.001G082500,
Gorai.001G089400, Gorai.001G093100, Gorai.001G104800, Gorai.001G110000, Gorai.001G111600, Gorai.001G115400, Gorai.001G120400, Gorai.001G128000, Gorai.001G129500, Gorai.001G130800, Gorai.001G133900, Gorai.001G134100, Gorai.001G135200, Gorai.001G135700, Gorai.001G137900, Gorai.001G140800, Gorai.001G142400, Gorai.001G143700, Gorai.001G145500, Gorai.001G147200, Gorai.001G148700, Gorai.001G150800, Gorai.001G151000, Gorai.001G151700, Gorai.001G156600,
Gorai.001G157000, Gorai.001G158500, Gorai.001G158700, Gorai.001G159100, Gorai.001G162000, Gorai.001G163600, Gorai.001G164200, Gorai.001G165500, Gorai.001G165800, Gorai.001G166100, Gorai.001G166800, Gorai.001G167300, Gorai.001G167500, Gorai.001G168800, Gorai.001G169200, Gorai.001G169300, Gorai.001G169400, Gorai.001G170000, Gorai.001G170100, Gorai.001G170700, Gorai.001G171300, Gorai.001G171700, Gorai.001G172100, Gorai.001G178400, Gorai.001G180100,
Gorai.001G180600, Gorai.001G181400, Gorai.001G183000, Gorai.001G185100, Gorai.001G185500, Gorai.001G186500, Gorai.001G187900, Gorai.001G188500, Gorai.001G191500, Gorai.001G193600, Gorai.001G194800, Gorai.001G197300, Gorai.001G197900, Gorai.001G199800, Gorai.001G205000, Gorai.001G210000, Gorai.001G214900, Gorai.001G219500, Gorai.001G220200, Gorai.001G222400, Gorai.001G223300, Gorai.001G225400, Gorai.001G225500, Gorai.001G228200, Gorai.001G229900,
Gorai.001G233300, Gorai.001G240000, Gorai.001G242800, Gorai.001G243400, Gorai.001G244300, Gorai.001G251900, Gorai.001G255400, Gorai.001G258700, Gorai.001G260700, Gorai.001G262500, Gorai.001G264700, Gorai.001G264900, Gorai.001G265800, Gorai.001G268500, Gorai.001G270300, Gorai.001G270400, Gorai.001G270800, Gorai.001G271000, Gorai.001G273300, Gorai.001G274500, Gorai.001G276600, Gorai.001G276700, Gorai.001G276800, Gorai.002G001900, Gorai.002G003000,
Gorai.002G006500, Gorai.002G008500, Gorai.002G011800, Gorai.002G017400, Gorai.002G018000, Gorai.002G020800, Gorai.002G023400, Gorai.002G039300, Gorai.002G044400, Gorai.002G047500, Gorai.002G052200, Gorai.002G055600, Gorai.002G057200, Gorai.002G057500, Gorai.002G057600, Gorai.002G059600, Gorai.002G059900, Gorai.002G062700, Gorai.002G062800, Gorai.002G066400, Gorai.002G067100, Gorai.002G067600, Gorai.002G068700, Gorai.002G072300, Gorai.002G072600,
Gorai.002G073700, Gorai.002G073800, Gorai.002G074000, Gorai.002G075800, Gorai.002G078300, Gorai.002G081100, Gorai.002G081800, Gorai.002G086200, Gorai.002G086500, Gorai.002G086800, Gorai.002G088500, Gorai.002G090200, Gorai.002G090700, Gorai.002G091100, Gorai.002G091600, Gorai.002G092000, Gorai.002G093700, Gorai.002G093800, Gorai.002G095100, Gorai.002G098500, Gorai.002G101100, Gorai.002G101500, Gorai.002G103800, Gorai.002G109900, Gorai.002G112500,
Gorai.002G113500, Gorai.002G117300, Gorai.002G117900, Gorai.002G119600, Gorai.002G122200, Gorai.002G122800, Gorai.002G126300, Gorai.002G126500, Gorai.002G130600, Gorai.002G134000, Gorai.002G135000, Gorai.002G136200, Gorai.002G137400, Gorai.002G138400, Gorai.002G142400, Gorai.002G143400, Gorai.002G144700, Gorai.002G146100, Gorai.002G148000, Gorai.002G148200, Gorai.002G149400, Gorai.002G150500, Gorai.002G151500, Gorai.002G152900, Gorai.002G153500,
Gorai.002G155000, Gorai.002G157000, Gorai.002G158400, Gorai.002G160700, Gorai.002G163100, Gorai.002G170200, Gorai.002G171100, Gorai.002G171600, Gorai.002G174800, Gorai.002G176500, Gorai.002G180400, Gorai.002G186200, Gorai.002G186300, Gorai.002G187400, Gorai.002G187700, Gorai.002G189400, Gorai.002G191700, Gorai.002G195000, Gorai.002G195100, Gorai.002G198900, Gorai.002G203700, Gorai.002G207800, Gorai.002G208200, Gorai.002G208900, Gorai.002G210300,
Gorai.002G210500, Gorai.002G214100, Gorai.002G215300, Gorai.002G215500, Gorai.002G218400, Gorai.002G219800, Gorai.002G226000, Gorai.002G227000, Gorai.002G228500, Gorai.002G229300, Gorai.002G229500, Gorai.002G234900, Gorai.002G240500, Gorai.002G242600, Gorai.002G253000, Gorai.002G257300, Gorai.002G266700, Gorai.002G267000, Gorai.002G267900, Gorai.003G002500, Gorai.003G002700, Gorai.003G003500, Gorai.003G006500, Gorai.003G009200, Gorai.003G017300,
Gorai.003G032100, Gorai.003G034100, Gorai.003G035200, Gorai.003G038300, Gorai.003G041100, Gorai.003G042000, Gorai.003G044700, Gorai.003G045300, Gorai.003G049300, Gorai.003G053000, Gorai.003G054600, Gorai.003G058500, Gorai.003G059500, Gorai.003G060900, Gorai.003G061200, Gorai.003G061800, Gorai.003G064700, Gorai.003G064800, Gorai.003G065300, Gorai.003G066500, Gorai.003G071500, Gorai.003G071800, Gorai.003G074100, Gorai.003G074700, Gorai.003G076900,
Gorai.003G082600, Gorai.003G085600, Gorai.003G087700, Gorai.003G091100, Gorai.003G093000, Gorai.003G093100, Gorai.003G094000, Gorai.003G099400, Gorai.003G100000, Gorai.003G100500, Gorai.003G102200, Gorai.003G104100, Gorai.003G108100, Gorai.003G109600, Gorai.003G109800, Gorai.003G111100, Gorai.003G111500, Gorai.003G121600, Gorai.003G121700, Gorai.003G121900, Gorai.003G125400, Gorai.003G126700, Gorai.003G127300, Gorai.003G130500, Gorai.003G131000,
Gorai.003G137300, Gorai.003G143900, Gorai.003G144600, Gorai.003G145700, Gorai.003G148900, Gorai.003G155200, Gorai.003G156500, Gorai.003G156700, Gorai.003G156900, Gorai.003G159000, Gorai.003G159300, Gorai.003G160600, Gorai.003G162800, Gorai.003G164800, Gorai.003G165500, Gorai.003G167700, Gorai.003G171300, Gorai.003G175300, Gorai.003G177400, Gorai.003G177500, Gorai.003G179000, Gorai.003G180600, Gorai.003G181800, Gorai.003G186600, Gorai.004G006400,
Gorai.004G007300, Gorai.004G013200, Gorai.004G017500, Gorai.004G018000, Gorai.004G018100, Gorai.004G024600, Gorai.004G024700, Gorai.004G026900, Gorai.004G033900, Gorai.004G034600, Gorai.004G034700, Gorai.004G037600, Gorai.004G039200, Gorai.004G041300, Gorai.004G044900, Gorai.004G049100, Gorai.004G053300, Gorai.004G053700, Gorai.004G053800, Gorai.004G053900, Gorai.004G063800, Gorai.004G063900, Gorai.004G070200, Gorai.004G073500, Gorai.004G073900,
Gorai.004G075700, Gorai.004G076900, Gorai.004G077200, Gorai.004G078500, Gorai.004G078700, Gorai.004G081500, Gorai.004G083000, Gorai.004G084400, Gorai.004G087600, Gorai.004G087700, Gorai.004G092200, Gorai.004G092600, Gorai.004G096700, Gorai.004G097000, Gorai.004G099500, Gorai.004G106700, Gorai.004G106800, Gorai.004G108000, Gorai.004G108900, Gorai.004G109300, Gorai.004G110200, Gorai.004G110600, Gorai.004G115300, Gorai.004G115500, Gorai.004G115700,
Gorai.004G118100, Gorai.004G119600, Gorai.004G120700, Gorai.004G121800, Gorai.004G122300, Gorai.004G126900, Gorai.004G127300, Gorai.004G128500, Gorai.004G128700, Gorai.004G129200, Gorai.004G130900, Gorai.004G135100, Gorai.004G137000, Gorai.004G138700, Gorai.004G146900, Gorai.004G147300, Gorai.004G147700, Gorai.004G148600, Gorai.004G149000, Gorai.004G151400, Gorai.004G153000, Gorai.004G153100, Gorai.004G153500, Gorai.004G154600, Gorai.004G155700,
Gorai.004G160100, Gorai.004G160700, Gorai.004G162800, Gorai.004G163600, Gorai.004G167800, Gorai.004G168800, Gorai.004G169000, Gorai.004G172400, Gorai.004G172600, Gorai.004G172900, Gorai.004G173500, Gorai.004G173600, Gorai.004G178100, Gorai.004G178500, Gorai.004G179600, Gorai.004G180000, Gorai.004G180400, Gorai.004G182400, Gorai.004G182500, Gorai.004G182700, Gorai.004G183900, Gorai.004G184900, Gorai.004G190700, Gorai.004G195400, Gorai.004G198900,
Gorai.004G201300, Gorai.004G201600, Gorai.004G204600, Gorai.004G206200, Gorai.004G206900, Gorai.004G209200, Gorai.004G209300, Gorai.004G210300, Gorai.004G210700, Gorai.004G211700, Gorai.004G214100, Gorai.004G214300, Gorai.004G218300, Gorai.004G219200, Gorai.004G219300, Gorai.004G219400, Gorai.004G222400, Gorai.004G223900, Gorai.004G236500, Gorai.004G236900, Gorai.004G238000, Gorai.004G239200, Gorai.004G242900, Gorai.004G244100, Gorai.004G245400,
Gorai.004G246700, Gorai.004G246800, Gorai.004G246900, Gorai.004G252000, Gorai.004G256200, Gorai.004G274000, Gorai.004G278400, Gorai.004G280800, Gorai.004G286800, Gorai.004G287200, Gorai.004G288300, Gorai.004G288600, Gorai.005G001900, Gorai.005G002000, Gorai.005G004700, Gorai.005G005700, Gorai.005G007000, Gorai.005G013000, Gorai.005G013300, Gorai.005G015000, Gorai.005G017500, Gorai.005G019300, Gorai.005G020700, Gorai.005G021500, Gorai.005G030500,
Gorai.005G033900, Gorai.005G034200, Gorai.005G034500, Gorai.005G035200, Gorai.005G042800, Gorai.005G045300, Gorai.005G045700, Gorai.005G053400, Gorai.005G053900, Gorai.005G058800, Gorai.005G059200, Gorai.005G061300, Gorai.005G067800, Gorai.005G069400, Gorai.005G069900, Gorai.005G070700, Gorai.005G071600, Gorai.005G072200, Gorai.005G072300, Gorai.005G073200, Gorai.005G077500, Gorai.005G078100, Gorai.005G078400, Gorai.005G084400, Gorai.005G084600,
Gorai.005G092300, Gorai.005G094600, Gorai.005G095000, Gorai.005G095400, Gorai.005G096600, Gorai.005G100500, Gorai.005G108400, Gorai.005G108500, Gorai.005G109500, Gorai.005G116500, Gorai.005G116800, Gorai.005G120300, Gorai.005G127900, Gorai.005G129500, Gorai.005G130100, Gorai.005G130600, Gorai.005G132100, Gorai.005G132200, Gorai.005G138100, Gorai.005G138900, Gorai.005G140300, Gorai.005G140700, Gorai.005G141900, Gorai.005G143500, Gorai.005G144500,
Gorai.005G145300, Gorai.005G148300, Gorai.005G152400, Gorai.005G156400, Gorai.005G156900, Gorai.005G157500, Gorai.005G157600, Gorai.005G162900, Gorai.005G167800, Gorai.005G170600, Gorai.005G175700, Gorai.005G177300, Gorai.005G178000, Gorai.005G178300, Gorai.005G180000, Gorai.005G184100, Gorai.005G186300, Gorai.005G192600, Gorai.005G193000, Gorai.005G196700, Gorai.005G198800, Gorai.005G205800, Gorai.005G208200, Gorai.005G214100, Gorai.005G215300,
Gorai.005G217400, Gorai.005G217800, Gorai.005G218200, Gorai.005G219300, Gorai.005G219400, Gorai.005G221000, Gorai.005G222900, Gorai.005G225000, Gorai.005G225200, Gorai.005G227800, Gorai.005G229500, Gorai.005G230200, Gorai.005G232700, Gorai.005G233700, Gorai.005G234200, Gorai.005G234800, Gorai.005G237300, Gorai.005G239100, Gorai.005G239200, Gorai.005G240900, Gorai.005G243000, Gorai.005G245600, Gorai.005G250800, Gorai.005G251500, Gorai.005G255000,
Gorai.005G257800, Gorai.005G258700, Gorai.005G260100, Gorai.005G262500, Gorai.005G262600, Gorai.005G264800, Gorai.005G266300, Gorai.006G002300, Gorai.006G008800, Gorai.006G016100, Gorai.006G017000, Gorai.006G028700, Gorai.006G029000, Gorai.006G030400, Gorai.006G030700, Gorai.006G031300, Gorai.006G031400, Gorai.006G034800, Gorai.006G035600, Gorai.006G036300, Gorai.006G038700, Gorai.006G039600, Gorai.006G040200, Gorai.006G040600, Gorai.006G041500,
Gorai.006G041700, Gorai.006G042900, Gorai.006G044700, Gorai.006G045500, Gorai.006G046400, Gorai.006G047000, Gorai.006G051300, Gorai.006G052600, Gorai.006G054000, Gorai.006G054100, Gorai.006G054800, Gorai.006G056400, Gorai.006G056600, Gorai.006G057700, Gorai.006G058000, Gorai.006G058500, Gorai.006G061300, Gorai.006G061900, Gorai.006G062700, Gorai.006G067600, Gorai.006G069300, Gorai.006G069400, Gorai.006G069900, Gorai.006G071400, Gorai.006G075300,
Gorai.006G075500, Gorai.006G079300, Gorai.006G080600, Gorai.006G081000, Gorai.006G082600, Gorai.006G082900, Gorai.006G087500, Gorai.006G088000, Gorai.006G089000, Gorai.006G090400, Gorai.006G097800, Gorai.006G102300, Gorai.006G102700, Gorai.006G102900, Gorai.006G105200, Gorai.006G105300, Gorai.006G105400, Gorai.006G106600, Gorai.006G107900, Gorai.006G111600, Gorai.006G111800, Gorai.006G111900, Gorai.006G112500, Gorai.006G125300, Gorai.006G125900,
Gorai.006G127100, Gorai.006G131600, Gorai.006G131900, Gorai.006G132400, Gorai.006G134000, Gorai.006G137700, Gorai.006G138600, Gorai.006G141200, Gorai.006G147700, Gorai.006G149900, Gorai.006G150200, Gorai.006G155600, Gorai.006G155800, Gorai.006G156900, Gorai.006G158300, Gorai.006G158400, Gorai.006G159900, Gorai.006G161400, Gorai.006G162400, Gorai.006G163300, Gorai.006G163700, Gorai.006G166600, Gorai.006G167000, Gorai.006G169000, Gorai.006G169100,
Gorai.006G169300, Gorai.006G172500, Gorai.006G174100, Gorai.006G175500, Gorai.006G176600, Gorai.006G178800, Gorai.006G179200, Gorai.006G179300, Gorai.006G182700, Gorai.006G190900, Gorai.006G191900, Gorai.006G192900, Gorai.006G196100, Gorai.006G198500, Gorai.006G199700, Gorai.006G200300, Gorai.006G207800, Gorai.006G212600, Gorai.006G213200, Gorai.006G213300, Gorai.006G221000, Gorai.006G226800, Gorai.006G232900, Gorai.006G233300, Gorai.006G234700,
Gorai.006G241800, Gorai.006G243000, Gorai.006G247100, Gorai.006G247800, Gorai.006G250500, Gorai.006G250600, Gorai.006G250800, Gorai.006G253500, Gorai.006G257200, Gorai.006G257800, Gorai.006G258800, Gorai.006G260800, Gorai.006G264000, Gorai.006G264100, Gorai.006G264800, Gorai.006G266300, Gorai.006G268000, Gorai.006G269800, Gorai.006G272200, Gorai.007G007100, Gorai.007G009200, Gorai.007G017100, Gorai.007G029100, Gorai.007G031300, Gorai.007G032600,
Gorai.007G033900, Gorai.007G036800, Gorai.007G039200, Gorai.007G039800, Gorai.007G044600, Gorai.007G047700, Gorai.007G048100, Gorai.007G048800, Gorai.007G051200, Gorai.007G052700, Gorai.007G053700, Gorai.007G054700, Gorai.007G055900, Gorai.007G056900, Gorai.007G057800, Gorai.007G059700, Gorai.007G063200, Gorai.007G064300, Gorai.007G068000, Gorai.007G068600, Gorai.007G068800, Gorai.007G069100, Gorai.007G069800, Gorai.007G078000, Gorai.007G079000,
Gorai.007G082000, Gorai.007G084300, Gorai.007G084600, Gorai.007G085300, Gorai.007G085400, Gorai.007G088300, Gorai.007G088400, Gorai.007G089900, Gorai.007G091300, Gorai.007G091400, Gorai.007G091900, Gorai.007G092400, Gorai.007G094200, Gorai.007G095300, Gorai.007G095400, Gorai.007G096200, Gorai.007G096300, Gorai.007G096900, Gorai.007G098600, Gorai.007G106100, Gorai.007G106800, Gorai.007G107500, Gorai.007G110300, Gorai.007G111000, Gorai.007G111800,
Gorai.007G112100, Gorai.007G112500, Gorai.007G113900, Gorai.007G114500, Gorai.007G114800, Gorai.007G118300, Gorai.007G122300, Gorai.007G123800, Gorai.007G124700, Gorai.007G125700, Gorai.007G128300, Gorai.007G128800, Gorai.007G129600, Gorai.007G131500, Gorai.007G132700, Gorai.007G139400, Gorai.007G139900, Gorai.007G142700, Gorai.007G146800, Gorai.007G148500, Gorai.007G150900, Gorai.007G151000, Gorai.007G151200, Gorai.007G155100, Gorai.007G157900,
Gorai.007G158100, Gorai.007G158900, Gorai.007G160300, Gorai.007G160500, Gorai.007G161500, Gorai.007G163400, Gorai.007G164100, Gorai.007G164600, Gorai.007G165800, Gorai.007G170300, Gorai.007G170700, Gorai.007G174500, Gorai.007G181500, Gorai.007G181800, Gorai.007G182000, Gorai.007G182200, Gorai.007G184100, Gorai.007G187900, Gorai.007G189800, Gorai.007G190900, Gorai.007G191400, Gorai.007G196500, Gorai.007G200600, Gorai.007G201000, Gorai.007G202200,
Gorai.007G202900, Gorai.007G204400, Gorai.007G206300, Gorai.007G209000, Gorai.007G210300, Gorai.007G210800, Gorai.007G213400, Gorai.007G214800, Gorai.007G216200, Gorai.007G216300, Gorai.007G219200, Gorai.007G219500, Gorai.007G220200, Gorai.007G224600, Gorai.007G227500, Gorai.007G233400, Gorai.007G233500, Gorai.007G240600, Gorai.007G243000, Gorai.007G243300, Gorai.007G244500, Gorai.007G247200, Gorai.007G247300, Gorai.007G247500, Gorai.007G248600,
Gorai.007G251500, Gorai.007G260000, Gorai.007G260300, Gorai.007G261000, Gorai.007G262000, Gorai.007G262200, Gorai.007G263500, Gorai.007G263600, Gorai.007G268800, Gorai.007G284600, Gorai.007G288600, Gorai.007G289000, Gorai.007G289100, Gorai.007G291400, Gorai.007G293200, Gorai.007G293500, Gorai.007G296300, Gorai.007G302200, Gorai.007G303900, Gorai.007G307000, Gorai.007G316700, Gorai.007G319000, Gorai.007G322000, Gorai.007G328700, Gorai.007G329200,
Gorai.007G335200, Gorai.007G337900, Gorai.007G338600, Gorai.007G341500, Gorai.007G343700, Gorai.007G346900, Gorai.007G350700, Gorai.007G352400, Gorai.007G359000, Gorai.007G359300, Gorai.007G364700, Gorai.007G371400, Gorai.007G373800, Gorai.007G377800, Gorai.008G001300, Gorai.008G002800, Gorai.008G003800, Gorai.008G005400, Gorai.008G007200, Gorai.008G010100, Gorai.008G011900, Gorai.008G014600, Gorai.008G020900, Gorai.008G021100, Gorai.008G021300,
Gorai.008G022200, Gorai.008G022800, Gorai.008G024000, Gorai.008G024500, Gorai.008G025400, Gorai.008G028400, Gorai.008G028800, Gorai.008G028900, Gorai.008G029100, Gorai.008G029800, Gorai.008G033700, Gorai.008G034500, Gorai.008G035300, Gorai.008G037200, Gorai.008G038800, Gorai.008G048900, Gorai.008G049200, Gorai.008G049700, Gorai.008G050900, Gorai.008G051200, Gorai.008G053500, Gorai.008G054200, Gorai.008G059900, Gorai.008G062900, Gorai.008G064700,
Gorai.008G065300, Gorai.008G066700, Gorai.008G074300, Gorai.008G076500, Gorai.008G079100, Gorai.008G079800, Gorai.008G079900, Gorai.008G080100, Gorai.008G081300, Gorai.008G082600, Gorai.008G083100, Gorai.008G084500, Gorai.008G085200, Gorai.008G088100, Gorai.008G089600, Gorai.008G090400, Gorai.008G094200, Gorai.008G098600, Gorai.008G101000, Gorai.008G101300, Gorai.008G101700, Gorai.008G103400, Gorai.008G104500, Gorai.008G104600, Gorai.008G107800,
Gorai.008G107900, Gorai.008G108900, Gorai.008G109200, Gorai.008G109300, Gorai.008G111500, Gorai.008G112400, Gorai.008G115600, Gorai.008G121100, Gorai.008G121200, Gorai.008G125700, Gorai.008G127900, Gorai.008G128900, Gorai.008G129500, Gorai.008G132300, Gorai.008G132700, Gorai.008G133600, Gorai.008G142900, Gorai.008G144100, Gorai.008G145400, Gorai.008G147800, Gorai.008G148200, Gorai.008G148800, Gorai.008G154100, Gorai.008G160000, Gorai.008G165400,
Gorai.008G169700, Gorai.008G175300, Gorai.008G176400, Gorai.008G176800, Gorai.008G177600, Gorai.008G178300, Gorai.008G179000, Gorai.008G182300, Gorai.008G183100, Gorai.008G184000, Gorai.008G185900, Gorai.008G186200, Gorai.008G188200, Gorai.008G191200, Gorai.008G191600, Gorai.008G195500, Gorai.008G198000, Gorai.008G199800, Gorai.008G203900, Gorai.008G207600, Gorai.008G214900, Gorai.008G216500, Gorai.008G216700, Gorai.008G219500, Gorai.008G219600,
Gorai.008G220800, Gorai.008G221900, Gorai.008G223200, Gorai.008G223300, Gorai.008G224200, Gorai.008G226700, Gorai.008G227700, Gorai.008G227800, Gorai.008G228000, Gorai.008G228900, Gorai.008G233700, Gorai.008G236100, Gorai.008G237300, Gorai.008G239000, Gorai.008G240700, Gorai.008G240900, Gorai.008G245300, Gorai.008G248200, Gorai.008G250200, Gorai.008G252200, Gorai.008G258400, Gorai.008G262400, Gorai.008G262500, Gorai.008G265100, Gorai.008G265400,
Gorai.008G266800, Gorai.008G269600, Gorai.008G269800, Gorai.008G270500, Gorai.008G271300, Gorai.008G272500, Gorai.008G275600, Gorai.008G286300, Gorai.008G286400, Gorai.008G295600, Gorai.008G297800, Gorai.008G298400, Gorai.009G002200, Gorai.009G003700, Gorai.009G007100, Gorai.009G008300, Gorai.009G010800, Gorai.009G014200, Gorai.009G015100, Gorai.009G016000, Gorai.009G016200, Gorai.009G020400, Gorai.009G021100, Gorai.009G021800, Gorai.009G022200,
Gorai.009G022800, Gorai.009G025100, Gorai.009G025900, Gorai.009G028900, Gorai.009G030000, Gorai.009G034800, Gorai.009G034900, Gorai.009G036500, Gorai.009G037100, Gorai.009G037800, Gorai.009G037900, Gorai.009G039500, Gorai.009G041500, Gorai.009G042700, Gorai.009G044000, Gorai.009G047100, Gorai.009G050100, Gorai.009G052900, Gorai.009G053100, Gorai.009G056800, Gorai.009G057100, Gorai.009G057300, Gorai.009G059700, Gorai.009G060200, Gorai.009G060600,
Gorai.009G061500, Gorai.009G061800, Gorai.009G064000, Gorai.009G064500, Gorai.009G065800, Gorai.009G066100, Gorai.009G068100, Gorai.009G068900, Gorai.009G072200, Gorai.009G073700, Gorai.009G074000, Gorai.009G074400, Gorai.009G075100, Gorai.009G075200, Gorai.009G079300, Gorai.009G079400, Gorai.009G082100, Gorai.009G083700, Gorai.009G086500, Gorai.009G091600, Gorai.009G092400, Gorai.009G093700, Gorai.009G094000, Gorai.009G094900, Gorai.009G100500,
Gorai.009G101400, Gorai.009G103900, Gorai.009G107900, Gorai.009G108600, Gorai.009G109100, Gorai.009G109400, Gorai.009G109500, Gorai.009G110300, Gorai.009G117700, Gorai.009G117900, Gorai.009G119200, Gorai.009G122400, Gorai.009G123000, Gorai.009G123800, Gorai.009G123900, Gorai.009G124200, Gorai.009G125400, Gorai.009G126400, Gorai.009G127900, Gorai.009G128000, Gorai.009G128200, Gorai.009G128300, Gorai.009G129500, Gorai.009G130200, Gorai.009G131500,
Gorai.009G132600, Gorai.009G136500, Gorai.009G138600, Gorai.009G142200, Gorai.009G146200, Gorai.009G150800, Gorai.009G152700, Gorai.009G157000, Gorai.009G160300, Gorai.009G161800, Gorai.009G162400, Gorai.009G162500, Gorai.009G163000, Gorai.009G165200, Gorai.009G167500, Gorai.009G169300, Gorai.009G169500, Gorai.009G170100, Gorai.009G170700, Gorai.009G170900, Gorai.009G171500, Gorai.009G172000, Gorai.009G172300, Gorai.009G174500, Gorai.009G174800,
Gorai.009G177900, Gorai.009G181100, Gorai.009G183500, Gorai.009G184100, Gorai.009G192800, Gorai.009G193400, Gorai.009G193600, Gorai.009G195000, Gorai.009G196400, Gorai.009G197500, Gorai.009G198300, Gorai.009G198500, Gorai.009G199100, Gorai.009G199300, Gorai.009G201300, Gorai.009G203900, Gorai.009G204300, Gorai.009G204600, Gorai.009G207900, Gorai.009G211100, Gorai.009G214800, Gorai.009G224400, Gorai.009G225100, Gorai.009G225600, Gorai.009G227600,
Gorai.009G229400, Gorai.009G230700, Gorai.009G231400, Gorai.009G231600, Gorai.009G233600, Gorai.009G235200, Gorai.009G238900, Gorai.009G239200, Gorai.009G239900, Gorai.009G242400, Gorai.009G246300, Gorai.009G248300, Gorai.009G251900, Gorai.009G252600, Gorai.009G255100, Gorai.009G258000, Gorai.009G258100, Gorai.009G258200, Gorai.009G258400, Gorai.009G261700, Gorai.009G266600, Gorai.009G268300, Gorai.009G270200, Gorai.009G271000, Gorai.009G271100,
Gorai.009G276100, Gorai.009G278500, Gorai.009G279700, Gorai.009G282100, Gorai.009G288200, Gorai.009G288400, Gorai.009G293500, Gorai.009G294400, Gorai.009G295000, Gorai.009G296300, Gorai.009G303000, Gorai.009G305000, Gorai.009G306500, Gorai.009G306600, Gorai.009G307500, Gorai.009G308800, Gorai.009G309200, Gorai.009G315000, Gorai.009G317700, Gorai.009G318200, Gorai.009G318400, Gorai.009G321000, Gorai.009G322300, Gorai.009G322600, Gorai.009G324300,
Gorai.009G326800, Gorai.009G330400, Gorai.009G335900, Gorai.009G338600, Gorai.009G339000, Gorai.009G341800, Gorai.009G341900, Gorai.009G344000, Gorai.009G348100, Gorai.009G348300, Gorai.009G351300, Gorai.009G352700, Gorai.009G366700, Gorai.009G367900, Gorai.009G371500, Gorai.009G375700, Gorai.009G382200, Gorai.009G382700, Gorai.009G385200, Gorai.009G388400, Gorai.009G389300, Gorai.009G395300, Gorai.009G397000, Gorai.009G397600, Gorai.009G405400,
Gorai.009G405700, Gorai.009G405900, Gorai.009G406400, Gorai.009G406600, Gorai.009G409500, Gorai.009G411100, Gorai.009G411500, Gorai.009G413900, Gorai.009G416200, Gorai.009G417200, Gorai.009G417600, Gorai.009G417900, Gorai.009G418100, Gorai.009G421400, Gorai.009G424300, Gorai.009G427400, Gorai.009G428300, Gorai.009G428600, Gorai.009G433600, Gorai.009G433900, Gorai.009G434500, Gorai.009G434600, Gorai.009G434700, Gorai.009G440500, Gorai.009G442200,
Gorai.009G450100, Gorai.009G450600, Gorai.010G002000, Gorai.010G008200, Gorai.010G013100, Gorai.010G018200, Gorai.010G020000, Gorai.010G022100, Gorai.010G024700, Gorai.010G026900, Gorai.010G031800, Gorai.010G033300, Gorai.010G033700, Gorai.010G035900, Gorai.010G036100, Gorai.010G043300, Gorai.010G043500, Gorai.010G045200, Gorai.010G048300, Gorai.010G050800, Gorai.010G051100, Gorai.010G052300, Gorai.010G053200, Gorai.010G053400, Gorai.010G056000,
Gorai.010G056700, Gorai.010G059600, Gorai.010G060500, Gorai.010G061900, Gorai.010G062000, Gorai.010G068600, Gorai.010G070500, Gorai.010G070900, Gorai.010G071700, Gorai.010G072000, Gorai.010G073500, Gorai.010G074100, Gorai.010G075500, Gorai.010G076100, Gorai.010G076300, Gorai.010G076700, Gorai.010G077100, Gorai.010G077200, Gorai.010G081400, Gorai.010G086200, Gorai.010G086300, Gorai.010G087400, Gorai.010G088000, Gorai.010G090800, Gorai.010G091700,
Gorai.010G091800, Gorai.010G092500, Gorai.010G094200, Gorai.010G094700, Gorai.010G095300, Gorai.010G097100, Gorai.010G100800, Gorai.010G101000, Gorai.010G103000, Gorai.010G105900, Gorai.010G107000, Gorai.010G107500, Gorai.010G111000, Gorai.010G111500, Gorai.010G112700, Gorai.010G116300, Gorai.010G116500, Gorai.010G121500, Gorai.010G122600, Gorai.010G123000, Gorai.010G123700, Gorai.010G124800, Gorai.010G127200, Gorai.010G127300, Gorai.010G127400,
Gorai.010G134400, Gorai.010G134500, Gorai.010G135800, Gorai.010G142200, Gorai.010G144900, Gorai.010G150800, Gorai.010G151400, Gorai.010G152000, Gorai.010G152800, Gorai.010G152900, Gorai.010G159300, Gorai.010G164000, Gorai.010G165600, Gorai.010G168400, Gorai.010G169900, Gorai.010G172300, Gorai.010G173300, Gorai.010G177900, Gorai.010G178200, Gorai.010G182400, Gorai.010G182500, Gorai.010G182900, Gorai.010G183900, Gorai.010G184200, Gorai.010G185700,
Gorai.010G187100, Gorai.010G187200, Gorai.010G189500, Gorai.010G194500, Gorai.010G195600, Gorai.010G197900, Gorai.010G199100, Gorai.010G199500, Gorai.010G202100, Gorai.010G202200, Gorai.010G203700, Gorai.010G203900, Gorai.010G214700, Gorai.010G217700, Gorai.010G229100, Gorai.010G229200, Gorai.010G231600, Gorai.010G233100, Gorai.010G233700, Gorai.010G237100, Gorai.010G241800, Gorai.010G249400, Gorai.010G252600, Gorai.011G001000, Gorai.011G005100,
Gorai.011G011100, Gorai.011G016500, Gorai.011G016600, Gorai.011G019500, Gorai.011G022100, Gorai.011G023800, Gorai.011G024000, Gorai.011G025900, Gorai.011G028000, Gorai.011G028200, Gorai.011G028300, Gorai.011G032500, Gorai.011G035200, Gorai.011G036200, Gorai.011G037000, Gorai.011G040400, Gorai.011G042000, Gorai.011G043200, Gorai.011G045300, Gorai.011G048100, Gorai.011G050200, Gorai.011G052700, Gorai.011G061900, Gorai.011G065300, Gorai.011G069500,
Gorai.011G071000, Gorai.011G071400, Gorai.011G072700, Gorai.011G076500, Gorai.011G080400, Gorai.011G081000, Gorai.011G083400, Gorai.011G084000, Gorai.011G084600, Gorai.011G089600, Gorai.011G091500, Gorai.011G092000, Gorai.011G092100, Gorai.011G092700, Gorai.011G095600, Gorai.011G095700, Gorai.011G101600, Gorai.011G106400, Gorai.011G111100, Gorai.011G113300, Gorai.011G113600, Gorai.011G116300, Gorai.011G119300, Gorai.011G119900, Gorai.011G121700,
Gorai.011G124100, Gorai.011G125800, Gorai.011G126900, Gorai.011G131100, Gorai.011G131400, Gorai.011G132000, Gorai.011G133600, Gorai.011G136100, Gorai.011G145600, Gorai.011G146800, Gorai.011G149300, Gorai.011G150300, Gorai.011G151000, Gorai.011G153100, Gorai.011G153700, Gorai.011G161000, Gorai.011G161100, Gorai.011G161400, Gorai.011G162200, Gorai.011G164700, Gorai.011G165400, Gorai.011G168000, Gorai.011G171100, Gorai.011G173400, Gorai.011G174200,
Gorai.011G180600, Gorai.011G181800, Gorai.011G182400, Gorai.011G185200, Gorai.011G185800, Gorai.011G187100, Gorai.011G187500, Gorai.011G188400, Gorai.011G188600, Gorai.011G191700, Gorai.011G192700, Gorai.011G194200, Gorai.011G199500, Gorai.011G200000, Gorai.011G201700, Gorai.011G207400, Gorai.011G209100, Gorai.011G209800, Gorai.011G213400, Gorai.011G217300, Gorai.011G220500, Gorai.011G220700, Gorai.011G222600, Gorai.011G223800, Gorai.011G225800,
Gorai.011G233100, Gorai.011G234300, Gorai.011G239900, Gorai.011G240000, Gorai.011G241800, Gorai.011G242500, Gorai.011G247400, Gorai.011G256900, Gorai.011G258500, Gorai.011G261700, Gorai.011G270600, Gorai.011G278500, Gorai.011G285600, Gorai.011G286700, Gorai.011G287200, Gorai.011G289700, Gorai.011G289900, Gorai.011G292200, Gorai.011G295500, Gorai.012G001000, Gorai.012G003300, Gorai.012G003400, Gorai.012G003500, Gorai.012G004000, Gorai.012G004400,
Gorai.012G009200, Gorai.012G014600, Gorai.012G019100, Gorai.012G021800, Gorai.012G022200, Gorai.012G023400, Gorai.012G028500, Gorai.012G032900, Gorai.012G037900, Gorai.012G041400, Gorai.012G042600, Gorai.012G046200, Gorai.012G060900, Gorai.012G061500, Gorai.012G063300, Gorai.012G065300, Gorai.012G065400, Gorai.012G068400, Gorai.012G068600, Gorai.012G072200, Gorai.012G075200, Gorai.012G087500, Gorai.012G092500, Gorai.012G092600, Gorai.012G092700,
Gorai.012G093800, Gorai.012G094800, Gorai.012G096000, Gorai.012G097400, Gorai.012G098500, Gorai.012G100700, Gorai.012G101000, Gorai.012G102600, Gorai.012G103800, Gorai.012G104000, Gorai.012G104400, Gorai.012G107500, Gorai.012G108500, Gorai.012G109000, Gorai.012G113300, Gorai.012G117300, Gorai.012G124800, Gorai.012G131900, Gorai.012G134900, Gorai.012G137200, Gorai.012G144400, Gorai.012G145100, Gorai.012G148700, Gorai.012G151000, Gorai.012G153300,
Gorai.012G155000, Gorai.012G155500, Gorai.012G156600, Gorai.012G161300, Gorai.012G163000, Gorai.012G163600, Gorai.012G168900, Gorai.012G169100, Gorai.012G172000, Gorai.012G181000, Gorai.012G186700, Gorai.012G187200, Gorai.013G000500, Gorai.013G000600, Gorai.013G018900, Gorai.013G021200, Gorai.013G022100, Gorai.013G022700, Gorai.013G022800, Gorai.013G023200, Gorai.013G027100, Gorai.013G030200, Gorai.013G031800, Gorai.013G036600, Gorai.013G036800,
Gorai.013G039700, Gorai.013G042300, Gorai.013G045000, Gorai.013G045300, Gorai.013G048400, Gorai.013G051000, Gorai.013G051300, Gorai.013G055400, Gorai.013G059900, Gorai.013G061400, Gorai.013G065300, Gorai.013G068600, Gorai.013G071200, Gorai.013G074800, Gorai.013G075600, Gorai.013G076300, Gorai.013G076400, Gorai.013G076700, Gorai.013G078200, Gorai.013G078600, Gorai.013G079500, Gorai.013G079900, Gorai.013G082600, Gorai.013G083500, Gorai.013G083900,
Gorai.013G084300, Gorai.013G084800, Gorai.013G086200, Gorai.013G086300, Gorai.013G090400, Gorai.013G091300, Gorai.013G092100, Gorai.013G092300, Gorai.013G093300, Gorai.013G093600, Gorai.013G093900, Gorai.013G094500, Gorai.013G095800, Gorai.013G107300, Gorai.013G108500, Gorai.013G109600, Gorai.013G110500, Gorai.013G116800, Gorai.013G118900, Gorai.013G120100, Gorai.013G126000, Gorai.013G127800, Gorai.013G127900, Gorai.013G129800, Gorai.013G132300,
Gorai.013G134000, Gorai.013G136800, Gorai.013G138100, Gorai.013G143800, Gorai.013G144000, Gorai.013G144100, Gorai.013G144200, Gorai.013G147400, Gorai.013G148000, Gorai.013G149200, Gorai.013G150200, Gorai.013G150600, Gorai.013G152800, Gorai.013G154400, Gorai.013G155300, Gorai.013G155700, Gorai.013G157400, Gorai.013G157500, Gorai.013G159400, Gorai.013G163400, Gorai.013G170600, Gorai.013G170700, Gorai.013G171500, Gorai.013G171800, Gorai.013G172700,
Gorai.013G177100, Gorai.013G177400, Gorai.013G178500, Gorai.013G179500, Gorai.013G182400, Gorai.013G182800, Gorai.013G192200, Gorai.013G195400, Gorai.013G195500, Gorai.013G195600, Gorai.013G197100, Gorai.013G203800, Gorai.013G205900, Gorai.013G206900, Gorai.013G208700, Gorai.013G209700, Gorai.013G210800, Gorai.013G212200, Gorai.013G212700, Gorai.013G213000, Gorai.013G213600, Gorai.013G216500, Gorai.013G217300, Gorai.013G222300, Gorai.013G223400,
Gorai.013G226300, Gorai.013G232900, Gorai.013G236000, Gorai.013G244600, Gorai.013G245900, Gorai.013G253800, Gorai.013G258300, Gorai.013G263400, Gorai.013G265400, Gorai.013G268300, Gorai.013G269400, Gorai.013G270200, Gorai.N005300, Gorai.N011200, Gorai.N013700, Gorai.N014800, Gorai.N020500, Gorai.N021100, Gorai.N021800, Gorai.N023500
